One subsystem of AGORA2 Paeniclostridium sordellii SSCC33589, a genome-scale metabolic model of Paeniclostridium sordellii SSCC33589, version 2.01: 3 reactions and 1 gene.
Reactions are grouped by the subsystem they have in other AGORA2 strains.

- H2O + Melibiose -> D-Galactose + D-glucose in the cytoplasm. a-galactosidase (melibiose) (EC 3.2.1.22), encoded by Paeniclostridium_sordellii_SSCC33589__.RAST.CDS.511. MetaNetX MNXR93706.
- H2O + Stachyose <-> D-Galactose + Raffinose in the cytoplasm. a-galactosidase (stachyose) (EC 3.2.1.22), encoded by Paeniclostridium_sordellii_SSCC33589__.RAST.CDS.511. MetaNetX MNXR35877.
- H2O + Raffinose -> D-Galactose + Sucrose in the cytoplasm. Raffinose galactohydrolase (EC 3.2.1.22), encoded by Paeniclostridium_sordellii_SSCC33589__.RAST.CDS.511. MetaNetX MNXR32322.

Subsystem: Plant polysaccharide degradation